proteasome degradation pathway involving cullin-dependent ubiquitin ligases
Mus musculus, Rat Genome Database Pathway Ontology annotations

A proteasome degradation pathway mediated by cullins. Cullins are components of E3 ligase complexes and substrates for Nedd8 - a ubiquitin-like molecule. Neddylation is thought to modulate the activity of cullins.

Identifier: PW:0000415
Parent terms: is a ubiquitin/proteasome degradation pathway
Evidence codes: ISO sequence orthology; ISS sequence or structural similarity

Genes annotated directly (11):
- Cul1 (cullin 1): ISS PMID:10772955
- Cul2 (cullin 2): ISS PMID:11818338
- Cul3 (cullin 3): ISS PMID:15601839
- Cul5 (cullin 5): ISS PMID:12821186
- Cul7 (cullin 7): ISO PMID:12481031
- Nae1 (NEDD8 activating enzyme E1 subunit 1): ISO PMID:9694792
- Nedd8 (neural precursor cell expressed, developmentally down-regulated gene 8): ISS PMID:15180522
- Rbx1 (ring-box 1): ISS PMID:15021886
- Uba3 (ubiquitin-like modifier activating enzyme 3): ISO PMID:11818503
- Ube2m (ubiquitin-conjugating enzyme E2M): ISS PMID:15694336
- Vhl (von Hippel-Lindau tumor suppressor): ISS PMID:15601820
